Organism: Solanum lycopersicum
Source: MapMan bin assignment (MapMan store resource 539)

Complex (10):
LOC101243662 LOC101253501 LOC101254944 LOC101255494 LOC101255531 LOC101257847 LOC101259216 LOC101261454 LOC101265789 Solyc05g055690

Recruiting (7):
LOC101244805, LOC101244997, LOC101251489, LOC101258084, LOC101267027, SAR2, Solyc08g007340

Regulatory (2):
LOC101267082, Solyc09g098500

Regulatory (4):
LOC101245077, LOC101245340, LOC101258229, Solyc04g047690

MapMan bin: Vesicle trafficking > anterograde trafficking > Coat protein II (COPII) coatomer machinery
Identifier: 22.1.1
Parent bin: Vesicle trafficking > anterograde trafficking
Child terms with annotated genes: Vesicle trafficking > anterograde trafficking > Coat protein II (COPII) coatomer machinery > coat protein complex (10); Vesicle trafficking > anterograde trafficking > Coat protein II (COPII) coatomer machinery > coat protein recruiting (7); Vesicle trafficking > anterograde trafficking > Coat protein II (COPII) coatomer machinery > regulatory protein (GOT1) (2); Vesicle trafficking > anterograde trafficking > Coat protein II (COPII) coatomer machinery > regulatory protein (SFT2) (4)
